Pathway: Benzoate degradation - Pectobacterium atrosepticum JG10-08
KEGG pathway patr00362
Organism: Pectobacterium atrosepticum JG10-08 (Prokaryotes > Bacteria > Enterobacteria > Pectobacterium)
The steps and any description are KEGG's general ones. This genome's genes are matched to them by orthology.
Class: Metabolism > Xenobiotics biodegradation and metabolism

Reactions
- Cyclohexane-1-carboxylate => trans-4-Hydroxycyclohexanecarboxylate. Cyclohexane-1-carboxylate + 2 Reduced ferredoxin + Oxygen + 2 H+ <=> trans-4-Hydroxycyclohexanecarboxylate + 2 Oxidized ferredoxin + H2O (R13327, EC 1.14.15.40). Catalysed by ferredoxin, 2Fe-2S: EV46_16020.
- 4-Hydroxy-2-oxopentanoate => Acetaldehyde + Pyruvate. Acetaldehyde + Pyruvate <=> 4-Hydroxy-2-oxopentanoate (R00750, EC 4.1.3.39). Catalysed by 4-hydroxy 2-oxovalerate aldolase: EV46_07235.
- Acetaldehyde <=> Acetyl-CoA. Acetaldehyde + CoA + NAD+ <=> Acetyl-CoA + NADH + H+ (R00228, EC 1.2.1.10). Catalysed by acetaldehyde/propanal dehydrogenase: EV46_07230.
- 2-Hydroxymuconate <=> gamma-Oxalocrotonate (R03966, EC 5.3.2.6). Catalysed by 4-oxalocrotonate tautomerase: EV46_03870, EV46_10780.
- 3-Oxoadipyl-CoA => Succinyl-CoA + Acetyl-CoA. Succinyl-CoA + Acetyl-CoA <=> CoA + 3-Oxoadipyl-CoA (R00829, EC 2.3.1.16). Catalysed by acetyl-CoA acyltransferase: fadA (EV46_01075), EV46_15225.
- 3-Carboxy-cis,cis-muconate => 2-Carboxy-2,5-dihydro-5-oxofuran-2-acetate. 2-Carboxy-2,5-dihydro-5-oxofuran-2-acetate <=> 3-Carboxy-cis,cis-muconate (R03307, EC 5.5.1.2). Catalysed by 3-carboxy-cis,cis-muconate cycloisomerase: EV46_13920.
- 3-Hydroxypimeloyl-CoA => 3-Oxopimeloyl-CoA. 3-Hydroxypimeloyl-CoA + NAD+ <=> 3-Oxopimeloyl-CoA + NADH + H+ (R05305, EC 1.1.1.35). Catalysed by 3-hydroxyacyl-CoA dehydrogenase / enoyl-CoA hydratase / 3-hydroxybutyryl-CoA epimerase: fadJ (EV46_15220); 3-hydroxyacyl-CoA dehydrogenase / enoyl-CoA hydratase / 3-hydroxybutyryl-CoA epimerase / enoyl-CoA isomerase: fadB (EV46_01080).
- 3-Oxopimeloyl-CoA => Glutaryl-CoA. 3-Oxopimeloyl-CoA + CoA <=> Glutaryl-CoA + Acetyl-CoA (R05586, EC 2.3.1.16). Catalysed by acetyl-CoA acyltransferase: fadA, EV46_15225.
- Crotonoyl-CoA => (S)-3-Hydroxybutanoyl-CoA. (S)-3-Hydroxybutanoyl-CoA <=> Crotonoyl-CoA + H2O (R03026, EC 4.2.1.17). Catalysed by 3-hydroxyacyl-CoA dehydrogenase / enoyl-CoA hydratase / 3-hydroxybutyryl-CoA epimerase: fadJ; 3-hydroxyacyl-CoA dehydrogenase / enoyl-CoA hydratase / 3-hydroxybutyryl-CoA epimerase / enoyl-CoA isomerase: fadB.
- Acetoacetyl-CoA => Acetyl-CoA. 2 Acetyl-CoA <=> CoA + Acetoacetyl-CoA (R00238, EC 2.3.1.16, 2.3.1.9). Catalysed by acetyl-CoA C-acetyltransferase: EV46_06450; acetyl-CoA acyltransferase: fadA, EV46_15225.
